A KEGG organism pathway
Organism: Vibrio qinghaiensis (Prokaryotes > Bacteria > other Gammaproteobacteria > Vibrio)
The steps and any description are KEGG's general ones. This genome's genes are matched to them by orthology.

Reactions:
* trans-3-Chloro-2-propene-1-ol => trans-3-Chloroallyl aldehyde. trans-3-Chloro-2-propene-1-ol + NAD+ <=> trans-3-Chloroallyl aldehyde + NADH + H+ (R05233, EC 1.1.1.1). Catalysed by acetaldehyde dehydrogenase / alcohol dehydrogenase: CCZ37_08780.
* cis-3-Chloro-2-propene-1-ol => cis-3-Chloroallyl aldehyde. cis-3-Chloro-2-propene-1-ol + NAD+ <=> cis-3-Chloroallyl aldehyde + NADH + H+ (R05234, EC 1.1.1.1). Catalysed by acetaldehyde dehydrogenase / alcohol dehydrogenase: CCZ37_08780.

This pathway is Chloroalkane and chloroalkene degradation - Vibrio qinghaiensis.
KEGG pathway vqi00625
Class: Metabolism > Xenobiotics biodegradation and metabolism
